# Amino sugar and nucleotide sugar metabolism - Ornithinimicrobium sp. INDO-MA30-4
KEGG pathway ord00520
Organism: Ornithinimicrobium sp. INDO-MA30-4 (Prokaryotes > Bacteria > Actinomycetota > Ornithinimicrobium)
Derived from the reference map by orthology, which does not show that the pathway is active here.
Only part of this genome's gene assignments is listed here.
Class: Metabolism > Glycan biosynthesis and metabolism

[Reactions]
- alpha-D-Glucose => alpha-D-Glucose 6-phosphate. Polyphosphate + alpha-D-Glucose <=> Polyphosphate + alpha-D-Glucose 6-phosphate (R02189, EC 2.7.1.63). Catalysed by polyphosphate glucokinase: L0A91_03060.
- alpha-D-Galactose 1-phosphate <=> UDP-alpha-D-galactose. UDP-glucose + alpha-D-Galactose 1-phosphate <=> D-Glucose 1-phosphate + UDP-alpha-D-galactose (R00955, EC 2.7.7.12). Catalysed by UDPglucose--hexose-1-phosphate uridylyltransferase: galT (L0A91_11885).

[Modules complete in this genome]
- UDP-Gal biosynthesis, Gal => UDP-Gal (M00554)
